# Homologous recombination - Desulfosudis oleivorans
KEGG pathway dol03440
Organism: Desulfosudis oleivorans (Prokaryotes > Bacteria > Thermodesulfobacteriota > Desulfosudis)
Projected from a reference pathway through KEGG orthologs, so not all of it need apply to this organism.
Class: Genetic Information Processing > Replication and repair

[Genes]
  Dole_2106: single-stranded-DNA-specific exonuclease RecJ [K07462; EC 3.1.-.-]
  Dole_0044: single-strand binding protein [K03111]
  Dole_2923: single-strand binding protein [K03111]
  Dole_1709: DNA repair protein RecO [K03584]
  Dole_0540: recombination protein RecR [K06187]
  Dole_1267: recA protein [K03553]
  Dole_2573: DNA polymerase I [K02335; EC 2.7.7.7]
  Dole_2206: DNA recombination protein RuvA domain I [K03550]
  Dole_2205: Holliday junction DNA helicase RuvB [K03551; EC 5.6.2.4]
  Dole_2207: Crossover junction endodeoxyribonuclease [K01159; EC 3.1.21.10]
  Dole_0250: putative transcriptional regulator [K03655; EC 5.6.2.4]
  Dole_1055: exodeoxyribonuclease V, beta subunit [K03582; EC 3.1.11.5]
  Dole_1054: exodeoxyribonuclease V, gamma subunit [K03583; EC 3.1.11.5]
  Dole_1056: exodeoxyribonuclease V, alpha subunit [K03581; EC 3.1.11.5]
  Dole_2348: helicase, RecD/TraA family [K03581; EC 3.1.11.5]
  Dole_2673: helicase, RecD/TraA family [K03581; EC 3.1.11.5]
  Dole_0261: DNA polymerase III, alpha subunit [K02337; EC 2.7.7.7]
  Dole_1885: DNA polymerase III, alpha subunit [K02337; EC 2.7.7.7]
  Dole_0094: DNA polymerase III, beta subunit [K02338; EC 2.7.7.7]
  Dole_0542: DNA polymerase III, subunits gamma and tau [K02343; EC 2.7.7.7]
  Dole_1188: DNA polymerase III delta [K02340; EC 2.7.7.7]
  Dole_3206: DNA polymerase III, delta prime subunit [K02341; EC 2.7.7.7]
  Dole_0025: primosomal protein N' [K04066; EC 5.6.2.4]
